MapMan bin: Chromatin organisation > post-translational histone modification > histone deacetylation > HD1 histone deacetylase family
Species: Vaccinium macrocarpon
Database: MapMan bin assignment (PLAZA 5.0)
Identifier: 12.3.2.1
Parent bin: Chromatin organisation > post-translational histone modification > histone deacetylation
Child terms with annotated genes: Chromatin organisation > post-translational histone modification > histone deacetylation > HD1 histone deacetylase family > class-I histone deacetylase activities (14); Chromatin organisation > post-translational histone modification > histone deacetylation > HD1 histone deacetylase family > class-II histone deacetylase (3); Chromatin organisation > post-translational histone modification > histone deacetylation > HD1 histone deacetylase family > class-III histone deacetylase (1)

Chromatin organisation > post-translational histone modification > histone deacetylation > HD1 histone deacetylase family > class-I histone deacetylase activities (14):
vmacro01207, vmacro04506, vmacro04882, vmacro05781, vmacro11388, vmacro12735, vmacro13357, vmacro14322, vmacro14366, vmacro16299, vmacro16635, vmacro18221, vmacro21472, vmacro21734

Chromatin organisation > post-translational histone modification > histone deacetylation > HD1 histone deacetylase family > class-II histone deacetylase (3):
- vmacro14322
- vmacro17607
- vmacro12791

Chromatin organisation > post-translational histone modification > histone deacetylation > HD1 histone deacetylase family > class-III histone deacetylase (1):
vmacro00145
